A KEGG organism pathway
Organism: Esox lucius (northern pike) (Eukaryotes > Animals > Fishes > other Teleostei)
Projected from a reference pathway through KEGG orthologs, so not all of it need apply to this organism.

Interactions and regulation (reference wiring, genes placed by orthology)
Key: -> activation, -| inhibition, => induced expression, =| repressed expression, --- binding, -+- dissociation, ..> indirect effect, -/- lost interaction, ... state change.
vamp1b group (vamp1b, vamp2, vamp3, 105025855 [VAMP2]) -> stx1b group (stx1b, stx3a, stx2b, stx3b, stx4, 105005600 [STX1A], 105011110 [STX1A], 105014820 [STX1B_2_3])
vamp4 -> stx1b group
vamp4 -> the complex of stx16 + stx6 + vti1a/vti1b
ykt6 -> the complex of vti1a/vti1b + stx8 + stx7l
bet1l/bet1 -> the complex of sec22bb/sec22ba + gosr2 + stx5al/stx5a
sec22bb/sec22ba -> the complex of bnip1b/105024416 [SEC20] + use1 + stx18

Genes
105005600: syntaxin-1A isoform X1 [K04560]
105011110: syntaxin-1A isoform X1 [K04560]
stx1b (105013279): syntaxin-1B [K08486]
105014820: syntaxin-2 isoform X1 [K08486]
stx3a (105022885): syntaxin-3 [K08486]
stx2b (105024830): syntaxin-2 isoform X1 [K08486]
stx3b (105028561): syntaxin-3 isoform X3 [K08486]
stx11a (105015390): syntaxin-11 [K08487]
stx19 (105016396): syntaxin-19 isoform X1 [K08487]
105017488: syntaxin-11 [K08487]
105017499: syntaxin-11-like [K08487]
stx7l (105017910): syntaxin-7 [K08488]
stx16 (105016943): syntaxin-16 isoform X1 [K08489]
stx5al (105010942): syntaxin-5 [K08490]
stx5a (105026729): syntaxin-5-like [K08490]
stx17 (105018907): syntaxin-17 isoform X1 [K08491]
stx18 (105016760): syntaxin-18 [K08492]
vti1a (105007864): vesicle transport through interaction with t-SNAREs homolog 1A isoform X1 [K08493]
vti1b (105015938): vesicle transport through interaction with t-SNAREs homolog 1B [K08493]
gosr1 (105007230): Golgi SNAP receptor complex member 1 [K08495]
gosr2 (105013208): Golgi SNAP receptor complex member 2 [K08496]
bnip1b (105011259): vesicle transport protein SEC20 isoform X1 [K08497]
105024416: vesicle transport protein SEC20-like [K08497]
stx6 (105011413): syntaxin-6 [K08498]
stx8 (105012277): syntaxin-8 [K08501]
bet1l (105018627): BET1-like protein [K08504]
bet1 (105022789): BET1 homolog [K08504]
use1 (105007957): vesicle transport protein USE1 isoform X1 [K08507]
snap29 (105006708): synaptosomal-associated protein 29 [K08509]
vamp1b (105019076): vesicle-associated membrane protein 1 [K08510]
si:ch73-234b20.5 (105014814): vesicle-associated membrane protein 8 [K08512]
vamp8 (105029388): vesicle-associated membrane protein 8 [K08512]
vamp4 (105011726): vesicle-associated membrane protein 4 isoform X1 [K08513]
vamp5 (105029389): vesicle-associated membrane protein 5 [K08514]
vamp7 (105007731): vesicle-associated membrane protein 7 [K08515]
ykt6 (105014406): synaptobrevin homolog YKT6 [K08516]
sec22bb (105011624): vesicle-trafficking protein SEC22b-B precursor [K08517]
sec22ba (105030375): vesicle-trafficking protein SEC22b-like precursor [K08517]
stx4 (105007097): syntaxin-4 [K13502]
vamp2 (105024594): vesicle-associated membrane protein 2 [K13504]
105025855: vesicle-associated membrane protein 2 [K13504]
vamp3 (105025464): vesicle-associated membrane protein 3 [K13505]

Name of this pathway: SNARE interactions in vesicular transport - Esox lucius (northern pike)
KEGG pathway els04130
Class: Genetic Information Processing > Folding, sorting and degradation
